Manes.10G143200 targets (part 1 of 2)
Manihot esculenta, PlantRegMap

Method: promoter scan with the factor's binding motif, no further support

Genes with the motif in their promoter (1874):
Manes.11G047600, Manes.09G145500, Manes.03G202300, Manes.18G092200, Manes.04G053800, Manes.06G088800, Manes.05G187000, Manes.16G067000, Manes.06G086400, Manes.09G160000, Manes.05G031200, Manes.01G167300, Manes.13G012400, Manes.02G175000, Manes.07G112500, Manes.08G019700, Manes.14G134800, Manes.12G119000, Manes.06G169700, Manes.05G207200, Manes.05G109900, Manes.13G096500, Manes.01G232700, Manes.08G036000, Manes.01G081100,
Manes.05G174300, Manes.02G062500, Manes.07G010800, Manes.01G105300, Manes.03G198000, Manes.18G039600, Manes.04G050100, Manes.02G199900, Manes.S015400, Manes.07G059700, Manes.12G149300, Manes.S035500, Manes.03G028400, Manes.18G038500, Manes.08G082300, Manes.12G119600, Manes.07G118100, Manes.15G022100, Manes.07G019600, Manes.04G113600, Manes.S022700, Manes.15G174500, Manes.10G104700, Manes.18G064300, Manes.16G032900,
Manes.09G037100, Manes.04G011200, Manes.02G062700, Manes.12G020200, Manes.14G066200, Manes.12G131500, Manes.16G104900, Manes.12G152100, Manes.01G047500, Manes.10G047500, Manes.03G168200, Manes.02G138500, Manes.01G185100, Manes.14G148800, Manes.07G075200, Manes.08G165600, Manes.12G037100, Manes.11G158500, Manes.11G121400, Manes.09G185600, Manes.13G023800, Manes.09G026800, Manes.07G058200, Manes.15G085900, Manes.01G137400,
Manes.05G046800, Manes.03G104900, Manes.18G068300, Manes.04G129200, Manes.02G021500, Manes.02G150900, Manes.12G014400, Manes.07G018900, Manes.03G063400, Manes.11G147900, Manes.10G072200, Manes.03G066700, Manes.17G022800, Manes.13G009600, Manes.04G070700, Manes.04G110500, Manes.13G154500, Manes.12G113300, Manes.05G203500, Manes.10G047600, Manes.16G002600, Manes.06G105900, Manes.11G125600, Manes.08G135000, Manes.01G070800,
Manes.13G016400, Manes.15G016300, Manes.09G039500, Manes.18G052600, Manes.03G197800, Manes.02G213500, Manes.01G089700, Manes.14G080500, Manes.01G232200, Manes.06G177200, Manes.13G147500, Manes.13G146400, Manes.18G060600, Manes.10G015000, Manes.01G015100, Manes.16G080300, Manes.08G154800, Manes.05G179800, Manes.06G067400, Manes.15G169700, Manes.15G105100, Manes.12G023200, Manes.09G130400, Manes.08G023600, Manes.08G061600,
Manes.S057700, Manes.07G054000, Manes.14G064700, Manes.04G124500, Manes.09G000300, Manes.01G193900, Manes.18G030100, Manes.05G052800, Manes.11G158200, Manes.15G108300, Manes.15G132100, Manes.06G159300, Manes.02G176000, Manes.04G154200, Manes.01G057400, Manes.01G049500, Manes.17G025900, Manes.17G087000, Manes.08G003600, Manes.09G148600, Manes.04G011300, Manes.02G058100, Manes.10G095600, Manes.01G266800, Manes.10G139800,
Manes.02G148700, Manes.05G003500, Manes.18G063500, Manes.01G137300, Manes.02G208300, Manes.02G187000, Manes.16G013100, Manes.09G125900, Manes.14G005000, Manes.13G017800, Manes.17G068700, Manes.06G086200, Manes.01G170700, Manes.14G162900, Manes.16G055700, Manes.18G127400, Manes.02G171200, Manes.15G070600, Manes.18G042400, Manes.01G150300, Manes.06G062900, Manes.14G059900, Manes.10G059800, Manes.16G006600, Manes.01G261900,
Manes.05G100100, Manes.18G108100, Manes.15G075500, Manes.02G036300, Manes.05G129900, Manes.13G116300, Manes.18G069600, Manes.09G038100, Manes.17G120200, Manes.05G191800, Manes.S109000, Manes.03G180400, Manes.11G122200, Manes.04G028100, Manes.10G008200, Manes.12G083200, Manes.15G033500, Manes.S013100, Manes.14G042300, Manes.01G166200, Manes.01G067600, Manes.04G027600, Manes.11G149500, Manes.08G009900, Manes.11G113900,
Manes.11G105900, Manes.01G163200, Manes.14G019200, Manes.05G009500, Manes.12G150800, Manes.16G132700, Manes.15G076000, Manes.04G076100, Manes.02G159600, Manes.16G126300, Manes.08G009300, Manes.11G046600, Manes.10G125600, Manes.01G086800, Manes.09G115200, Manes.18G142000, Manes.03G098200, Manes.10G107100, Manes.15G054100, Manes.15G023100, Manes.05G177400, Manes.08G112100, Manes.01G187600, Manes.05G164500, Manes.03G140700,
Manes.15G080300, Manes.10G062200, Manes.12G151700, Manes.09G031700, Manes.11G075200, Manes.15G135000, Manes.10G104900, Manes.14G007900, Manes.S029200, Manes.16G030500, Manes.18G098500, Manes.08G065500, Manes.01G231200, Manes.14G036600, Manes.09G084700, Manes.04G142700, Manes.12G050000, Manes.05G070400, Manes.02G146600, Manes.08G093400, Manes.11G149300, Manes.13G122500, Manes.08G032800, Manes.15G083100, Manes.15G026600,
Manes.05G138200, Manes.06G091500, Manes.01G092400, Manes.13G145700, Manes.13G078800, Manes.01G232800, Manes.01G259800, Manes.09G043100, Manes.12G091300, Manes.11G114300, Manes.15G040900, Manes.03G170300, Manes.05G062200, Manes.16G105500, Manes.16G064300, Manes.16G068100, Manes.03G158800, Manes.13G086600, Manes.09G163600, Manes.06G146800, Manes.07G066300, Manes.15G017100, Manes.05G199000, Manes.15G118400, Manes.10G026600,
Manes.10G078200, Manes.06G043500, Manes.15G040200, Manes.06G132000, Manes.16G098200, Manes.08G028600, Manes.10G003000, Manes.03G189900, Manes.17G045700, Manes.05G157700, Manes.16G115800, Manes.10G021000, Manes.05G095700, Manes.02G107200, Manes.01G152500, Manes.04G116400, Manes.01G139500, Manes.01G139200, Manes.06G079900, Manes.05G206700, Manes.09G063700, Manes.18G041600, Manes.11G043300, Manes.09G056800, Manes.13G051400,
Manes.15G065700, Manes.07G042300, Manes.02G112800, Manes.11G158400, Manes.09G010800, Manes.03G128400, Manes.06G171700, Manes.01G103400, Manes.09G154000, Manes.03G090100, Manes.03G141500, Manes.03G206000, Manes.03G011900, Manes.02G221700, Manes.08G045600, Manes.06G129200, Manes.11G115100, Manes.12G086500, Manes.13G095000, Manes.01G107400, Manes.15G162500, Manes.14G085800, Manes.06G099400, Manes.03G202400, Manes.09G056100,
Manes.16G026700, Manes.09G163900, Manes.09G153100, Manes.01G113000, Manes.06G117200, Manes.01G212100, Manes.01G035000, Manes.05G025200, Manes.05G185400, Manes.06G143200, Manes.05G096200, Manes.06G062100, Manes.01G154600, Manes.16G040000, Manes.17G073800, Manes.05G066700, Manes.04G134400, Manes.12G112500, Manes.04G094600, Manes.11G025400, Manes.04G099300, Manes.13G119500, Manes.12G070400, Manes.08G023800, Manes.11G024500,
Manes.15G168100, Manes.02G105700, Manes.07G072900, Manes.03G020900, Manes.14G027800, Manes.02G175900, Manes.05G192400, Manes.11G058400, Manes.11G004500, Manes.01G258400, Manes.15G094200, Manes.14G001000, Manes.15G188000, Manes.14G125800, Manes.12G010800, Manes.09G093300, Manes.09G129900, Manes.17G124300, Manes.03G170200, Manes.16G060700, Manes.03G152400, Manes.05G025400, Manes.03G130300, Manes.03G062000, Manes.02G163000,
Manes.14G119100, Manes.11G022300, Manes.01G178400, Manes.11G099600, Manes.10G145200, Manes.16G005500, Manes.03G070200, Manes.10G007500, Manes.03G182700, Manes.03G146300, Manes.03G195100, Manes.16G062700, Manes.03G075500, Manes.01G043400, Manes.03G134900, Manes.06G100400, Manes.01G124300, Manes.09G047500, Manes.14G019100, Manes.15G060700, Manes.01G156900, Manes.07G005300, Manes.01G216600, Manes.09G112300, Manes.06G045400,
Manes.10G139900, Manes.03G153800, Manes.10G115800, Manes.11G131400, Manes.05G079200, Manes.05G122900, Manes.03G103100, Manes.17G017800, Manes.17G004900, Manes.02G109300, Manes.02G186100, Manes.11G140500, Manes.06G144400, Manes.11G129400, Manes.08G082600, Manes.12G107700, Manes.13G035600, Manes.17G098900, Manes.02G179700, Manes.10G006400, Manes.04G157900, Manes.09G115100, Manes.02G070900, Manes.02G159400, Manes.04G137800,
Manes.14G134600, Manes.17G100500, Manes.18G094200, Manes.07G030700, Manes.10G134300, Manes.16G041700, Manes.04G007300, Manes.12G133500, Manes.05G193700, Manes.01G224100, Manes.02G071000, Manes.01G070300, Manes.02G069200, Manes.08G109300, Manes.14G165300, Manes.16G023800, Manes.12G131700, Manes.15G109500, Manes.12G019700, Manes.08G113200, Manes.01G165500, Manes.15G162900, Manes.05G179000, Manes.10G047300, Manes.11G021700,
Manes.03G080900, Manes.16G062600, Manes.12G044600, Manes.11G003300, Manes.15G154800, Manes.14G073800, Manes.12G155300, Manes.10G144700, Manes.05G078800, Manes.18G080000, Manes.S056000, Manes.11G100500, Manes.14G103100, Manes.05G125400, Manes.10G097700, Manes.02G154700, Manes.18G130800, Manes.02G038100, Manes.08G173900, Manes.08G138300, Manes.15G034900, Manes.09G136400, Manes.15G183900, Manes.03G147600, Manes.06G013800,
Manes.07G063900, Manes.09G072900, Manes.17G121900, Manes.S016300, Manes.01G080000, Manes.01G244700, Manes.01G104600, Manes.06G029800, Manes.10G132000, Manes.07G007800, Manes.17G040300, Manes.09G032800, Manes.05G189800, Manes.09G174500, Manes.07G080400, Manes.10G104200, Manes.16G104800, Manes.05G187300, Manes.01G001700, Manes.05G165400, Manes.15G085600, Manes.09G128100, Manes.02G153500, Manes.11G150800, Manes.08G067100,
Manes.07G089000, Manes.01G269100, Manes.04G107900, Manes.10G053500, Manes.18G048600, Manes.17G052800, Manes.03G070300, Manes.14G086200, Manes.05G149000, Manes.01G130500, Manes.07G035000, Manes.09G101200, Manes.01G267900, Manes.09G164300, Manes.03G001400, Manes.13G001700, Manes.09G160900, Manes.14G046600, Manes.06G056600, Manes.15G149000, Manes.05G186600, Manes.18G095600, Manes.10G105900, Manes.18G024400, Manes.09G099400,
Manes.08G086800, Manes.06G082700, Manes.S096000, Manes.17G026400, Manes.07G098700, Manes.06G062200, Manes.16G089100, Manes.03G104500, Manes.01G070200, Manes.05G090100, Manes.07G029700, Manes.07G113500, Manes.14G155800, Manes.04G096300, Manes.05G131600, Manes.17G059600, Manes.17G098700, Manes.03G065600, Manes.02G154400, Manes.12G019300, Manes.03G090300, Manes.08G080100, Manes.10G025500, Manes.11G007100, Manes.04G161400,
Manes.04G032100, Manes.17G121300, Manes.02G115100, Manes.02G039000, Manes.04G018000, Manes.05G160000, Manes.08G026300, Manes.03G178900, Manes.09G109600, Manes.05G184500, Manes.03G116900, Manes.11G044800, Manes.04G110000, Manes.12G080700, Manes.06G049900, Manes.07G073800, Manes.08G158000, Manes.05G192800, Manes.17G111600, Manes.05G103000, Manes.05G143500, Manes.13G076600, Manes.S038800, Manes.04G091800, Manes.11G147500,
Manes.12G158500, Manes.01G233200, Manes.01G228500, Manes.08G035600, Manes.04G129000, Manes.16G130400, Manes.17G074400, Manes.12G156800, Manes.06G067800, Manes.09G125700, Manes.08G044100, Manes.03G094800, Manes.15G099400, Manes.03G016700, Manes.11G006800, Manes.05G198900, Manes.13G034800, Manes.17G119100, Manes.10G123200, Manes.14G102300, Manes.05G132700, Manes.05G128800, Manes.10G010700, Manes.16G073200, Manes.09G051900,
Manes.12G036700, Manes.17G051400, Manes.03G153300, Manes.06G065700, Manes.08G011400, Manes.12G054500, Manes.13G061000, Manes.02G218700, Manes.14G032400, Manes.17G044700, Manes.18G124600, Manes.13G093500, Manes.13G135200, Manes.14G171100, Manes.18G052100, Manes.13G030400, Manes.02G207000, Manes.01G208900, Manes.01G046700, Manes.13G152200, Manes.01G134500, Manes.17G067400, Manes.05G075500, Manes.01G183600, Manes.15G027800,
Manes.09G157800, Manes.S057000, Manes.05G057100, Manes.17G040200, Manes.15G108000, Manes.12G051800, Manes.09G058400, Manes.11G087600, Manes.17G046200, Manes.07G034900, Manes.10G029800, Manes.09G164400, Manes.10G025900, Manes.17G087400, Manes.11G147100, Manes.17G120100, Manes.03G091400, Manes.01G012800, Manes.14G037500, Manes.02G099300, Manes.18G110000, Manes.03G023800, Manes.16G134800, Manes.07G100500, Manes.02G200900,
Manes.S089100, Manes.07G004000, Manes.09G171900, Manes.17G120000, Manes.06G177400, Manes.06G068700, Manes.09G156900, Manes.08G019400, Manes.07G065600, Manes.04G142600, Manes.04G068000, Manes.04G162700, Manes.13G075700, Manes.08G134400, Manes.01G014700, Manes.04G165400, Manes.13G089100, Manes.05G012900, Manes.18G054200, Manes.16G063900, Manes.16G077700, Manes.18G019900, Manes.08G011500, Manes.16G117000, Manes.14G108400,
Manes.05G203800, Manes.01G180500, Manes.05G197400, Manes.16G013000, Manes.09G043400, Manes.01G247900, Manes.06G118400, Manes.08G064000, Manes.03G053800, Manes.03G055000, Manes.13G020000, Manes.12G087900, Manes.14G032600, Manes.08G128000, Manes.14G132000, Manes.06G026200, Manes.13G022300, Manes.10G103800, Manes.04G076400, Manes.03G040900, Manes.16G048200, Manes.09G180400, Manes.05G199500, Manes.13G091400, Manes.06G045100,
Manes.05G032100, Manes.11G067100, Manes.09G058500, Manes.01G144500, Manes.09G159600, Manes.01G063600, Manes.15G068000, Manes.05G075100, Manes.13G096700, Manes.06G156200, Manes.13G138500, Manes.12G050600, Manes.S060600, Manes.08G005100, Manes.01G010600, Manes.13G086100, Manes.16G137900, Manes.08G150500, Manes.04G055800, Manes.07G000800, Manes.08G047900, Manes.09G181800, Manes.09G182500, Manes.13G079400, Manes.12G053100,
Manes.14G154000, Manes.16G076500, Manes.01G070000, Manes.13G147000, Manes.09G020700, Manes.05G204200, Manes.08G108200, Manes.S008700, Manes.01G274900, Manes.03G069900, Manes.09G129200, Manes.18G012000, Manes.02G127800, Manes.06G139700, Manes.01G214500, Manes.01G075700, Manes.03G183600, Manes.01G167900, Manes.05G042000, Manes.06G166800, Manes.12G154600, Manes.06G063600, Manes.06G176600, Manes.03G152300, Manes.11G095700,
Manes.18G098300, Manes.04G099100, Manes.09G142200, Manes.02G114700, Manes.09G001800, Manes.07G073000, Manes.15G147600, Manes.18G039400, Manes.02G012000, Manes.02G006100, Manes.05G159200, Manes.17G092600, Manes.15G134900, Manes.02G223200, Manes.16G109700, Manes.12G119100, Manes.03G131000, Manes.01G205500, Manes.01G133200, Manes.02G151300, Manes.12G092800, Manes.01G163100, Manes.15G075300, Manes.09G171800, Manes.05G160600,
Manes.13G103500, Manes.12G095400, Manes.03G156300, Manes.08G161200, Manes.05G146200, Manes.01G153800, Manes.08G118500, Manes.03G063700, Manes.09G121900, Manes.04G010700, Manes.14G067900, Manes.17G102200, Manes.S100700, Manes.04G153200, Manes.08G048500, Manes.18G019700, Manes.01G113800, Manes.13G154400, Manes.S039700, Manes.11G102700, Manes.05G130300, Manes.06G163500, Manes.01G033200, Manes.06G067600, Manes.06G087800,
Manes.03G070000, Manes.16G020900, Manes.17G004000, Manes.03G065900, Manes.15G076900, Manes.04G130700, Manes.11G031900, Manes.11G028200, Manes.05G075300, Manes.S048700, Manes.15G039300, Manes.02G188500, Manes.17G010700, Manes.11G137700, Manes.08G029500, Manes.06G176300, Manes.01G253700, Manes.11G034700, Manes.05G130400, Manes.10G152200, Manes.13G045900, Manes.14G107500, Manes.14G118900, Manes.09G018000, Manes.09G081800,
Manes.04G135600, Manes.S064600, Manes.14G102500, Manes.06G027900, Manes.08G113000, Manes.14G038400, Manes.10G130500, Manes.11G065500, Manes.16G078400, Manes.12G157800, Manes.09G074300, Manes.14G037400, Manes.S003100, Manes.16G053200, Manes.01G007000, Manes.18G005800, Manes.05G097600, Manes.12G030100, Manes.13G147400, Manes.15G098000, Manes.10G121000, Manes.02G222400, Manes.10G110500, Manes.04G000500, Manes.15G132400,
Manes.01G171100, Manes.05G050300, Manes.01G246600, Manes.03G171700, Manes.13G078000, Manes.01G022200, Manes.03G110700, Manes.15G037400, Manes.S113100, Manes.15G058500, Manes.14G003000, Manes.11G017000, Manes.01G071600, Manes.07G057500, Manes.07G127100, Manes.14G093000, Manes.10G012200, Manes.05G074600, Manes.15G130900, Manes.17G090100, Manes.13G124400, Manes.09G143200, Manes.11G143900, Manes.07G139600, Manes.09G118100,
Manes.14G088600, Manes.18G070100, Manes.18G122700, Manes.06G016200, Manes.03G113900, Manes.14G098800, Manes.02G143300, Manes.01G253400, Manes.15G104000, Manes.15G168200, Manes.06G129800, Manes.15G086800, Manes.13G154000, Manes.06G091100, Manes.05G147000, Manes.01G139000, Manes.08G102100, Manes.15G084300, Manes.08G066300, Manes.01G028900, Manes.14G094900, Manes.12G130300, Manes.08G107800, Manes.12G034400, Manes.15G188600,
Manes.14G072900, Manes.05G060900, Manes.11G066400, Manes.15G104100, Manes.18G098600, Manes.14G156200, Manes.13G052900, Manes.14G122300, Manes.07G087900, Manes.08G041500, Manes.18G104800, Manes.02G206400, Manes.10G019500, Manes.07G071500, Manes.10G049700, Manes.18G119800, Manes.12G138900, Manes.04G154000, Manes.03G066000, Manes.03G002100, Manes.15G180200, Manes.15G041500, Manes.06G162700, Manes.05G102500, Manes.08G100600,
Manes.S029500, Manes.09G144800, Manes.09G034600, Manes.13G154200, Manes.13G142000, Manes.18G060400, Manes.10G131800, Manes.05G169900, Manes.07G139200, Manes.13G059000, Manes.12G062600, Manes.14G146700, Manes.S050300, Manes.01G124200, Manes.08G122800, Manes.08G154700, Manes.06G048700, Manes.07G015000, Manes.02G169500, Manes.15G044100, Manes.04G099500, Manes.11G076100, Manes.06G048200, Manes.07G119600, Manes.02G075600
